One subsystem of EMBL GEMs Flavobacterium johnsoniae UW101 UW101 ATCC 17061, a genome-scale metabolic model of Flavobacterium johnsoniae UW101 UW101 ATCC 17061: 19 reactions and 16 genes.
The model file names no subsystems; reactions are grouped by the subsystem or pathway that their identifiers have in BiGG, VMH, KEGG or MetaCyc, so a group may be only a fragment of its pathway.

1. 3-hydroxyisobutyryl-CoA hydrolase, EC 3.1.2.4
   H2O + (S)-3-Hydroxyisobutyryl-CoA -> CoA + H+ + 3-Hydroxy-2-methylpropanoate  (cytosol)

2. Acetolactate synthase, EC 2.2.1.6
   H+ + 2 Pyruvate -> (S)-2-Acetolactate + CO2  (cytosol)
   Genes: (ilvN and ilvB) or (ilvB and ilvN)

3. Ketol-acid reductoisomerase (2,3-dihydroxy-3-methylbutanoate), EC 1.1.1.86
   (R)-2,3-Dihydroxy-3-methylbutanoate + NADP+ <-> (S)-2-Acetolactate + H+ + NADPH  (cytosol)
   Genes: ilvC

4. Acyl CoA dehydrogenase  isobutyryl CoA, EC 1.3.99.2
   O2 + 2 Isobutyryl-CoA -> 2 H2O + 2 2-Methylprop-2-enoyl-CoA  (cytosol)
   Genes: FJOH_RS10035 or FJOH_RS24560

5. Dihydroxy-acid dehydratase (2,3-dihydroxy-3-methylbutanoate), EC 4.2.1.9
   (R)-2,3-Dihydroxy-3-methylbutanoate -> 3-Methyl-2-oxobutanoate + H2O  (cytosol)
   Genes: ilvD or ilvD

6. 2-isopropylmalate synthase, EC 2.3.3.13
   3-Methyl-2-oxobutanoate + Acetyl-CoA + H2O -> 3-Carboxy-3-hydroxy-4-methylpentanoate + CoA + H+  (cytosol)
   Genes: FJOH_RS06780 or FJOH_RS14870

7. 2-isopropylmalate hydratase, EC 4.2.1.33
   2-Isopropylmaleate + H2O <-> 3-Carboxy-3-hydroxy-4-methylpentanoate  (cytosol)
   Genes: leuC or (leuD and leuC)

8. Valine dehydrogenase, EC 1.4.1.23, 1.4.1.9
   H2O + NAD+ + L-Valine <-> 3-Methyl-2-oxobutanoate + H+ + NADH + Ammonium  (cytosol)
   Genes: FJOH_RS11475

9. Valine transaminase, EC 2.6.1.6
   2-Oxoglutarate + L-Valine <-> 3-Methyl-2-oxobutanoate + L-Glutamate  (cytosol)
   Genes: FJOH_RS00775 or FJOH_RS24630

10. Isoleucine transaminase, EC 2.6.1.42
   2-Oxoglutarate + L-Isoleucine <-> (S)-3-Methyl-2-oxopentanoate + L-Glutamate  (cytosol)
   Genes: FJOH_RS00775 or FJOH_RS24630

11. Leucine transaminase, EC 2.6.1.67
   2-Oxoglutarate + L-Leucine <-> 4-Methyl-2-oxopentanoate + L-Glutamate  (cytosol)
   Genes: FJOH_RS00775 or FJOH_RS24630

12. L leucine dehydrogenase, EC 1.4.1.9
   H2O + L-Leucine + NAD+ <-> 4-Methyl-2-oxopentanoate + H+ + NADH + Ammonium  (cytosol)
   Genes: FJOH_RS11475

13. 3-isopropylmalate dehydrogenase, EC 1.1.1.85
   3-Carboxy-2-hydroxy-4-methylpentanoate + NAD+ -> 3-Carboxy-4-methyl-2-oxopentanoate + H+ + NADH  (cytosol)
   Genes: leuB or leuB

14. 2-Oxo-4-methyl-3-carboxypentanoate decarboxylation, EC 1.1.1.85
   3-Carboxy-4-methyl-2-oxopentanoate + H+ -> 4-Methyl-2-oxopentanoate + CO2  (cytosol)
   Genes: none (spontaneous)

15. 3-isopropylmalate dehydratase, EC 4.2.1.33
   3-Carboxy-2-hydroxy-4-methylpentanoate <-> 2-Isopropylmaleate + H2O  (cytosol)
   Genes: leuC or (leuD and leuC)

16. L-threonine deaminase, EC 4.3.1.19
   L-Threonine -> 2-Oxobutanoate + Ammonium  (cytosol)
   Genes: ilvA or FJOH_RS24315

17. 2-aceto-2-hydroxybutanoate synthase, EC 2.2.1.6
   2-Oxobutanoate + H+ + Pyruvate -> (S)-2-Aceto-2-hydroxybutanoate + CO2  (cytosol)
   Genes: (ilvN and ilvB) or (ilvB and ilvN)

18. Ketol-acid reductoisomerase (2-Acetolactate), EC 1.1.1.86
   (S)-2-Aceto-2-hydroxybutanoate + H+ + NADPH <-> (R)-2,3-Dihydroxy-3-methylpentanoate + NADP+  (cytosol)
   Genes: ilvC

19. Dihydroxy-acid dehydratase (2,3-dihydroxy-3-methylpentanoate), EC 4.2.1.9
   (R)-2,3-Dihydroxy-3-methylpentanoate -> (S)-3-Methyl-2-oxopentanoate + H2O  (cytosol)
   Genes: ilvD or ilvD

Subsystem: Valine, leucine, and isoleucine metabolism